L-isoleucine biosynthesis in Maritimibacter harenae

Class: Amino-acid biosynthesis. Proteins placed by automatic annotation (unreviewed entries).

Sub-pathway: 2-oxobutanoate from pyruvate
Step 1 of 3: (R)-citramalate synthase (EC 2.3.3.21). Genes: GQE99_07860 (A0A845M627)
  pyruvate + acetyl-CoA + H2O = (3R)-citramalate + CoA + H(+) [RHEA:19045]

Sub-pathway: L-isoleucine from 2-oxobutanoate
Step 1 of 4: acetolactate synthase (EC 2.2.1.6). Genes: GQE99_09130 (A0A845M445), ilvN (GQE99_09125, A0A845M639)
  2 pyruvate + H(+) = (2S)-2-acetolactate + CO2 [RHEA:25249]
Step 2 of 4: ketol-acid reductoisomerase (NADP(+)) (EC 1.1.1.86); ketol-acid reductoisomerase [NAD(P)(+)] (EC 1.1.1.383). Genes: ilvC (GQE99_16470, A0A845M3L4)
  (2R)-2,3-dihydroxy-3-methylbutanoate + NADP(+) = (2S)-2-acetolactate + NADPH + H(+) [RHEA:22068]
  (2R,3R)-2,3-dihydroxy-3-methylpentanoate + NADP(+) = (S)-2-ethyl-2-hydroxy-3-oxobutanoate + NADPH + H(+) [RHEA:13493]
Step 3 of 4: dihydroxy-acid dehydratase (EC 4.2.1.9). Genes: ilvD (GQE99_17445, A0A845M6V8), ilvD (GQE99_18530, A0A845MBX0)
  (2R)-2,3-dihydroxy-3-methylbutanoate = 3-methyl-2-oxobutanoate + H2O [RHEA:24809]
  (2R,3R)-2,3-dihydroxy-3-methylpentanoate = (S)-3-methyl-2-oxopentanoate + H2O [RHEA:27694]
Step 3 of 4: dihydroxy-acid dehydratase (EC 4.2.1.9). Genes: ilvD (GQE99_18060, A0A845M3J5)
  (2R,3R)-2,3-dihydroxy-3-methylpentanoate = (S)-3-methyl-2-oxopentanoate + H2O [RHEA:27694]
  (2R)-2,3-dihydroxy-3-methylbutanoate = 3-methyl-2-oxobutanoate + H2O [RHEA:24809]
Step 4 of 4: branched-chain-amino-acid transaminase (EC 2.6.1.42). Genes: ilvE (GQE99_19150, A0A845MBZ9)
  L-leucine + 2-oxoglutarate = 4-methyl-2-oxopentanoate + L-glutamate [RHEA:18321]
  L-isoleucine + 2-oxoglutarate = (S)-3-methyl-2-oxopentanoate + L-glutamate [RHEA:24801]
  L-valine + 2-oxoglutarate = 3-methyl-2-oxobutanoate + L-glutamate [RHEA:24813]
